Pathway: Homologous recombination - Mycobacterium sp. MCS
KEGG pathway mmc03440
Organism: Mycobacterium sp. MCS (Prokaryotes > Bacteria > Actinomycetota > Mycobacterium)
The steps and any description are KEGG's general ones. This genome's genes are matched to them by orthology.
Class: Genetic Information Processing > Replication and repair

Homologous recombination (HR) is essential for the accurate repair of DNA double-strand breaks (DSBs), potentially lethal lesions. HR takes place in the late S-G2 phase of the cell cycle and involves the generation of a single-stranded region of DNA, followed by strand invasion, formation of a Holliday junction, DNA synthesis using the intact strand as a template, branch migration and resolution. It is investigated that RecA/Rad51 family proteins play a central role. The breast cancer susceptibility protein Brca2 and the RecQ helicase BLM (Bloom syndrome mutated) are tumor suppressors that maintain genome integrity, at least in part, through HR.

Genes:
* Mmcs_5369: single-strand binding protein [K03111]
* Mmcs_3616: single-strand binding protein [K03111]
* Mmcs_0004: DNA replication and repair protein RecF [K03629]
* Mmcs_3450: DNA replication and repair protein RecO [K03584]
* Mmcs_4903: DNA replication and repair protein RecR [K06187]
* Mmcs_2147: recA protein [K03553]
* Mmcs_3011: DNA polymerase I [K02335; EC 2.7.7.7]
* Mmcs_2266: Holliday junction DNA helicase subunit RuvA [K03550]
* Mmcs_2267: Holliday junction DNA helicase subunit RuvB [K03551; EC 5.6.2.4]
* Mmcs_2265: Holliday junction endonuclease RuvC [K01159; EC 3.1.21.10]
* Mmcs_1936: ATP-dependent DNA helicase RecG [K03655; EC 5.6.2.4]
* Mmcs_0900: DNA helicase/exodeoxyribonuclease V, beta subunit [K03582; EC 3.1.11.5]
* Mmcs_0901: DNA helicase/exodeoxyribonuclease V, gamma subunit [K03583; EC 3.1.11.5]
* Mmcs_0897: DNA helicase/exodeoxyribonuclease V, alpha subunit [K03581; EC 3.1.11.5]
* Mmcs_3087: error-prone DNA polymerase, DnaE-like / DNA polymerase III, alpha subunit [K02337; EC 2.7.7.7]
* Mmcs_0002: DNA polymerase III, beta subunit [K02338; EC 2.7.7.7]
* Mmcs_4909: DNA polymerase III, tau subunit [K02343; EC 2.7.7.7]
* Mmcs_3511: DNA polymerase III, delta subunit [K02340; EC 2.7.7.7]
* Mmcs_4794: DNA polymerase III, delta prime subunit [K02341; EC 2.7.7.7]
* Mmcs_4900: DNA polymerase III, epsilon subunit [K02342; EC 2.7.7.7]
* Mmcs_3289: DNA polymerase III, epsilon subunit [K02342; EC 2.7.7.7]
* Mmcs_5482: DNA polymerase III, epsilon subunit [K02342; EC 2.7.7.7]
* Mmcs_2380: replication restart DNA helicase PriA [K04066; EC 5.6.2.4]
